UDP-alpha-D-glucuronate biosynthesis in Fusarium pseudocircinatum

Class: Nucleotide-sugar biosynthesis. Proteins placed by automatic annotation (unreviewed entries).

Sub-pathway: UDP-alpha-D-glucuronate from UDP-alpha-D-glucose
Step 1 of 1: UDP-glucose 6-dehydrogenase (EC 1.1.1.22). Genes: FPCIR_9951 (A0A8H5KZR1)
  UDP-alpha-D-glucose + 2 NAD(+) + H2O = UDP-alpha-D-glucuronate + 2 NADH + 3 H(+) [RHEA:23596]
